A KEGG organism pathway
Organism: Caloramator sp. E03 (Prokaryotes > Bacteria > Clostridia > Caloramator)
Genes are placed on KEGG's reference pathway by orthology. The organism may not use every step.

Reaction sequence 1
1) L-Aspartate => Iminoaspartate. L-Aspartate + Oxygen <=> Iminoaspartate + Hydrogen peroxide (R00481, EC 1.4.3.16). Catalysed by L-aspartate oxidase: FDN13_05605.
2) Iminoaspartate => Quinolinate. Quinolinate + 2 H2O + Orthophosphate <=> Iminoaspartate + Glycerone phosphate (R04292, EC 2.5.1.72). Catalysed by quinolinate synthase: nadA (FDN13_05600).
3) Quinolinate => Nicotinate D-ribonucleotide. Nicotinate D-ribonucleotide + Diphosphate + CO2 <=> Quinolinate + 5-Phospho-alpha-D-ribose 1-diphosphate (R03348, EC 2.4.2.19). Catalysed by nicotinate-nucleotide pyrophosphorylase (carboxylating): nadC (FDN13_05610).
4) Nicotinate D-ribonucleotide <=> Deamino-NAD+. ATP + Nicotinate D-ribonucleotide <=> Diphosphate + Deamino-NAD+ (R03005, EC 2.7.7.18). Catalysed by nicotinate-nucleotide adenylyltransferase: FDN13_01505.
5) Deamino-NAD+ => NAD+. ATP + Deamino-NAD+ + L-Glutamine + H2O <=> AMP + Diphosphate + NAD+ + L-Glutamate (R00257, EC 6.3.5.1). Catalysed by NAD+ synthase (glutamine-hydrolysing): FDN13_09530.

Further reactions
* Nicotinate D-ribonucleotide => Nicotinate D-ribonucleoside. Nicotinate D-ribonucleotide + H2O <=> Nicotinate D-ribonucleoside + Orthophosphate (R03346, EC 3.1.3.5). Catalysed by 5'/3'-nucleotidase: surE (FDN13_02315); 2',3'-cyclic-nucleotide 2'-phosphodiesterase / 3'-nucleotidase / 5'-nucleotidase: FDN13_04445.
* Nicotinate D-ribonucleoside <=> Nicotinate. Nicotinate D-ribonucleoside + Orthophosphate <=> Nicotinate + alpha-D-Ribose 1-phosphate + H+ (R02295, EC 2.4.2.1). Catalysed by purine-nucleoside phosphorylase: FDN13_02580, FDN13_02585.
* Nicotinamide D-ribonucleotide <=> NAD+. ATP + Nicotinamide D-ribonucleotide <=> Diphosphate + NAD+ (R00137, EC 2.7.7.18). Catalysed by nicotinate-nucleotide adenylyltransferase: FDN13_01505.
* NAD+ => NADP+. ATP + NAD+ <=> ADP + NADP+ (R00104, EC 2.7.1.23). Catalysed by NAD+ kinase: FDN13_02635.
* NAD+ => Nicotinamide. NAD+ + Histone N6-acetyl-L-lysine + H2O <=> Nicotinamide + Histone-L-lysine + O-Acetyl-ADP-ribose + H+ (R10633, EC 2.3.1.286). Catalysed by NAD-dependent protein deacetylase/lipoamidase: FDN13_12910, FDN13_13790.
* NAD+ => Nicotinamide. NAD+ + Protein N6-acetyl-L-lysine + H2O <=> Nicotinamide + Protein lysine + O-Acetyl-ADP-ribose + H+ (R10634, EC 2.3.1.286). Catalysed by NAD-dependent protein deacetylase/lipoamidase: FDN13_12910, FDN13_13790.
* Nicotinamide D-ribonucleotide => Nicotinamide-beta-riboside. Nicotinamide D-ribonucleotide + H2O <=> Nicotinamide-beta-riboside + Orthophosphate (R02323, EC 3.1.3.5). Catalysed by 5'/3'-nucleotidase: surE; 2',3'-cyclic-nucleotide 2'-phosphodiesterase / 3'-nucleotidase / 5'-nucleotidase: FDN13_04445.
* Nicotinamide-beta-riboside <=> Nicotinamide. Nicotinamide-beta-riboside + Orthophosphate <=> Nicotinamide + alpha-D-Ribose 1-phosphate (R02294, EC 2.4.2.1). Catalysed by purine-nucleoside phosphorylase: FDN13_02580, FDN13_02585.

Name of this pathway: Nicotinate and nicotinamide metabolism - Caloramator sp. E03
KEGG pathway cale00760
Class: Metabolism > Metabolism of cofactors and vitamins

Modules complete in this genome
* NAD biosynthesis, aspartate => quinolinate => NAD (M00115)
